A KEGG organism pathway
Organism: Aspergillus oryzae (Eukaryotes > Fungi > Ascomycetes > Eurotiomycetes)
Derived from the reference map by orthology, which does not show that the pathway is active here.

## Reactions
cis-4-Hydroxy-D-proline => 1-Pyrroline-4-hydroxy-2-carboxylate. cis-4-Hydroxy-D-proline + Oxygen <=> 1-Pyrroline-4-hydroxy-2-carboxylate + Hydrogen peroxide (R04221, EC 1.4.3.3). Catalysed by D-amino-acid oxidase: unnamed protein product (AO090005000932), unnamed protein product (AO090012000898), unnamed protein product (AO090026000714), unnamed protein product (AO090113000084).
D-Arginine => D-Ornithine. D-Arginine + H2O <=> D-Ornithine + Urea (R02458, EC 3.5.3.10). Catalysed by guanidinobutyrase / D-arginase: unnamed protein product (AO090001000694), unnamed protein product (AO090120000455), unnamed protein product (AO090701000422).
D-Ornithine => 5-Amino-2-oxopentanoic acid. D-Ornithine + H2O + Oxygen <=> 5-Amino-2-oxopentanoic acid + Ammonia + Hydrogen peroxide (R02457, EC 1.4.3.3). Catalysed by D-amino-acid oxidase: unnamed protein product.
D-Arginine => 5-Guanidino-2-oxopentanoate. D-Arginine + H2O + Oxygen <=> 5-Guanidino-2-oxopentanoate + Ammonia + Hydrogen peroxide (R02923, EC 1.4.3.3). Catalysed by D-amino-acid oxidase: unnamed protein product.
D-Proline => 1-Pyrroline-2-carboxylate. D-Proline + Oxygen <=> 1-Pyrroline-2-carboxylate + Hydrogen peroxide (R02894, EC 1.4.3.3). Catalysed by D-amino-acid oxidase: unnamed protein product.

## Compounds on the reference map, across all species
Pyruvate; L-Glutamate; 2-Oxoglutarate; Oxaloacetate; Glycine; L-Alanine; L-Lysine; L-Aspartate; L-Arginine; L-Glutamine; L-Serine; L-Methionine; L-Ornithine; L-Phenylalanine; Acetaldehyde; L-Cysteine; D-Alanine; Putrescine; L-Histidine; L-Proline; Phenylpyruvate; L-Threonine; D-Glutamate; D-Aspartate; 5-Aminopentanoate; 2,5-Dioxopentanoate; D-Ornithine; N-Acetyl-L-glutamate; LL-2,6-Diaminoheptanedioate; meso-2,6-Diaminoheptanedioate; UDP-N-acetylmuramoyl-L-alanyl-D-glutamate; D-Lysine; D-Serine; D-Proline; D-Arginine; D-Cysteine; D-Glutamine; D-Threonine; D-Methionine; D-Alanyl-D-alanine; 5-Amino-2-oxopentanoic acid; Hydroxyproline; 4-Methylthio-2-oxobutanoic acid; Bacitracin; Cadaverine; D-Lombricine; 5-Oxo-D-proline; D-Phenylalanine; N-Phospho-D-lombricine; 6-Amino-2-oxohexanoate; 2-Amino-4-oxopentanoic acid; cis-4-Hydroxy-D-proline; 1-Pyrroline-2-carboxylate; 5-Guanidino-2-oxopentanoate; 5-D-Glutamyl-D-glutamyl-peptide; (2R,4S)-2,4-Diaminopentanoate; O-D-Alanyl-poly(ribitol phosphate); 1-Pyrroline-4-hydroxy-2-carboxylate; D-Alanyl-alanyl-poly(glycerolphosphate); (2R,5S)-2,5-Diaminohexanoate; N-Acetyl-D-phenylalanine; 2-Amino-5-oxohexanoate; Linatine; 2-Oxo-4-hydroxy-5-aminovalerate; Pyrrole-2-carboxylate; D-Histidine; Staphylopine; (2S)-2-Amino-4-{[(1R)-1-carboxy-2-(1H-imidazol-4-yl)ethyl]amino}butanoate; N-Acetyl-D-glutamate; N-[(3S)-3-Amino-3-carboxypropyl]-L-histidine

This pathway is D-Amino acid metabolism - Aspergillus oryzae.
KEGG pathway aor00470
Class: Metabolism > Metabolism of other amino acids

## Related pathways
Glycolysis / Gluconeogenesis; Citrate cycle (TCA cycle); Alanine, aspartate and glutamate metabolism; Glycine, serine and threonine metabolism; Cysteine and methionine metabolism; Lysine biosynthesis; Lysine degradation; Arginine and proline metabolism; Histidine metabolism; Phenylalanine metabolism; Pyruvate metabolism
